Cell cycle organisation > DNA replication
Triticum dicoccoides, MapMan bin assignment (PLAZA 5.0)

Identifier: 13.2
Parent bin: Cell cycle organisation
Child terms with annotated genes: Cell cycle organisation > DNA replication > preinitiation (49); Cell cycle organisation > DNA replication > initiation (28); Cell cycle organisation > DNA replication > elongation (56); Cell cycle organisation > DNA replication > maturation (9); Cell cycle organisation > DNA replication > telomere replication (30); Cell cycle organisation > DNA replication > endoreduplication (4)

Cell cycle organisation > DNA replication > preinitiation (49):
LOC119303223, TRIDC3AG053020, TRIDC3AG029290, TRIDC2BG002320, TRIDC4AG065560, LOC119344171, TRIDC7AG004750, LOC119268795, LOC119274960, TRIDC2AG070070, TRIDC3AG002250, TRIDC2BG075520, TRIDC2BG023740, LOC119323484, TRIDC7BG017510, TRIDC3BG044710, LOC119317535, LOC119283817, LOC119279748, LOC119318183, LOC119329741, TRIDC4AG000570, TRIDC7AG018650, TRIDC6AG054000, TRIDC2AG019720,
LOC119348684, LOC119277646, LOC119307815, LOC119305618, TRIDC5AG051510, LOC119328877, LOC119344655, LOC119280118, TRIDC3BG001210, LOC119300058, TRIDC4BG051450, LOC119368963, LOC119336521, LOC119270338, LOC119267127, TRIDC5AG035690, LOC119322699, LOC119358231, LOC119334430, TRIDC2BG075740, LOC119311892, TRIDC3BG032660, LOC119328810, TRIDC6BG062850

Cell cycle organisation > DNA replication > initiation (28):
LOC119269937 LOC119272178 LOC119277248 LOC119286230 LOC119287770 LOC119291191 LOC119295578 LOC119315000 LOC119322590 LOC119330993 LOC119342065 LOC119349115 LOC119349456 LOC119353178 LOC119355906 LOC119362294 LOC119365044 TRIDC1AG041820 TRIDC1AG043170 TRIDC1AG056430 TRIDC1BG047690 TRIDC1BG048980 TRIDC2AG030030 TRIDC3BG064780 TRIDC5AG023980
TRIDC5AG048880 TRIDC5BG025140 TRIDC5BG052790

Cell cycle organisation > DNA replication > elongation (56):
LOC119267304, LOC119267835, LOC119267905, LOC119275171, LOC119275770, LOC119284924, LOC119286491, LOC119287186, LOC119291212, LOC119295286, LOC119302497, LOC119303483, LOC119303922, LOC119311181, LOC119312140, LOC119316950, LOC119317205, LOC119318411, LOC119318685, LOC119324153, LOC119324942, LOC119325553, LOC119340448, LOC119354964, LOC119358119,
LOC119359554, LOC119364099, LOC119364499, LOC119365173, TRIDC1AG015700, TRIDC1AG019630, TRIDC1AG034280, TRIDC1AG050320, TRIDC1BG025440, TRIDC1BG057170, TRIDC2AG067730, TRIDC2BG055760, TRIDC3AG017540, TRIDC3AG054590, TRIDC3BG004500, TRIDC3BG022140, TRIDC3BG027840, TRIDC4BG000280, TRIDC4BG054140, TRIDC5AG018170, TRIDC5BG006010, TRIDC6AG048370, TRIDC6AG050210, TRIDC6BG056530, TRIDC6BG058750,
TRIDC6BG065280, TRIDC7AG053900, TRIDC7AG060280, TRIDC7BG046650, TRIDC7BG053330, TRIDC7BG056250

Cell cycle organisation > DNA replication > maturation (9):
LOC119268715, LOC119349230, LOC119356412, LOC119365592, TRIDC1AG026200, TRIDC1AG053140, TRIDC1BG030750, TRIDC4AG053600, TRIDC5BG076560

Cell cycle organisation > DNA replication > telomere replication (30):
TRIDC7BG068320, LOC119301451, LOC119349116, TRIDC2AG048270, LOC119324349, LOC119290832, TRIDC7BG068250, LOC119341815, LOC119333372, TRIDC1AG021220, LOC119317918, TRIDC5BG033690, LOC119313531, LOC119278963, LOC119364555, LOC119277848, LOC119285272, LOC119270753, TRIDC6BG067880, TRIDC1BG072760, TRIDC6AG056610, TRIDC2AG008830, TRIDC3BG065950, TRIDC2BG010630, LOC119338816,
LOC119324143, LOC119269842, TRIDC7AG017690, LOC119354523, TRIDC6AG058060

Cell cycle organisation > DNA replication > endoreduplication (4):
- LOC119290737 (DNA topoisomerase 6 subunit A3-like)
- LOC119301196 (DNA topoisomerase 6 subunit B)
- LOC119308734 (DNA topoisomerase 6 subunit B-like)
- TRIDC4AG014350
